Lysine metabolism in Raoultella ornithinolytica 2 156 04 S1 C1
Subsystem of AGORA2 Raoultella ornithinolytica 2 156 04 S1 C1, a genome-scale metabolic model of Raoultella ornithinolytica 2 156 04 S1 C1, version 2.01. It holds 8 reactions and 8 genes.

reaction | equation | compartment | EC | gene rule | PMID
L2A6ODs: L-2-Amino-6-oxopimelate conversion to 2,3,4,5-Tetrahydrodipicolinate (spontaneous) | L-2-Amino-6-oxopimelate -> H2O + H+ + 2,3,4,5-Tetrahydrodipicolinate | cytosol | - | - | -
THDPS: tetrahydrodipicolinate succinylase | H2O + Succinyl-CoA + 2,3,4,5-Tetrahydrodipicolinate -> CoA + N-Succinyl-2-L-amino-6-oxoheptanedioate | cytosol | 2.3.1.117 | AB00_RS23200 | -
SDPTA: succinyldiaminopimelate transaminase | 2-Oxoglutarate + N-Succinyl-LL-2,6-diaminoheptanedioate <-> L-glutamate + N-Succinyl-2-L-amino-6-oxoheptanedioate | cytosol | 2.6.1.17 | AB00_RS04565 | -
SDPDS: succinyl-diaminopimelate desuccinylase | H2O + N-Succinyl-LL-2,6-diaminoheptanedioate -> LL-2,6-Diaminoheptanedioate + Succinate | cytosol | 3.5.1.18 | AB00_RS09075 | -
DAPE: diaminopimelate epimerase | LL-2,6-Diaminoheptanedioate <-> meso-2,6-Diaminoheptanedioate | cytosol | 5.1.1.7 | AB00_RS02325 | -
DAPDC: diaminopimelate decarboxylase | meso-2,6-Diaminoheptanedioate + H+ -> CO2 + L-lysine | cytosol | 4.1.1.20 | AB00_RS07135 | -
LYSAM: Lysine 2,3-aminomutase (EC 5.4.3.2) | L-lysine <-> (3S)-3,6-Diaminohexanoate | cytosol | 5.4.3.2 | AB00_RS00785 | -
LYSDC: lysine decarboxylase | H+ + L-lysine -> 1,5-Diaminopentane + CO2 | cytosol | 4.1.1.18 | AB00_RS20945 or AB00_RS23090 | -